Fatty acids biosynthesis in Vicingaceae bacterium

Genome GCA_030584125.1 (Bacteroidota); 14 of 15 orthologous groups present.

- AccA, Acetyl-CoA carboxylase alpha subunit (COG0825; EC 6.4.1.2): QY303_07335 (WKZ73962.1, 319 aa)
- AccB, Biotin carboxyl carrier protein (COG0511): QY303_06635 (WKZ76570.1, 165 aa)
- AccD, Acetyl-CoA carboxylase beta subunit (COG0777; EC 6.4.1.2): QY303_09400 (WKZ74357.1, 281 aa)
- FabD, Malonyl CoA-acyl carrier protein transacylase (COG0331; EC 2.3.1.39): QY303_03380 (WKZ75936.1, 292 aa)
- FabH, 3-oxoacyl-[acyl-carrier-protein] synthase III (COG0332; EC 2.3.1.41;EC 2.3.1.180): QY303_06640 (WKZ76571.1, 332 aa)
- FabG, 3-oxoacyl-[acyl-carrier-protein] reductase (COG1028; EC 1.1.1.100): QY303_01360 (WKZ75544.1, 262 aa), QY303_07210 (WKZ73940.1, 248 aa), QY303_10190 (WKZ74512.1, 289 aa), QY303_12320 (WKZ74919.1, 241 aa)
- FabA, 3-hydroxymyristoyl/3-hydroxydecanoyl-[acyl carrier protein] dehydratase (COG0764; EC 4.2.1.59): QY303_09455 (WKZ74367.1, 474 aa)
- FabI, Enoyl-[acyl-carrier-protein] reductase (COG0623; EC 1.3.1.9): QY303_07170 (WKZ73932.1, 274 aa)
- FabB, 3-oxoacyl-[acyl-carrier-protein] synthase (COG0304; EC 2.3.1.41): QY303_12860 (WKZ75027.1, 416 aa)
- PaaJ, Acetyl-CoA acetyltransferase (COG0183; EC 2.3.1.9): QY303_00110 (WKZ75302.1, 392 aa), QY303_07440 (WKZ73983.1, 392 aa), QY303_07675 (WKZ74028.1, 392 aa), QY303_12370 (WKZ74929.1, 417 aa), QY303_13965 (WKZ75242.1, 401 aa)
- FadB, 3-hydroxyacyl-CoA dehydrogenase (COG1250; EC 1.1.1.35): QY303_00145 (WKZ75309.1, 672 aa), QY303_06715 (WKZ76586.1, 295 aa), QY303_07435 (WKZ73982.1, 801 aa), QY303_11160 (WKZ74696.1, 388 aa)
- CaiD, Enoyl-CoA hydratase/carnithine racemase (COG1024; EC 4.2.1.17;EC 4.2.1.149): QY303_00145 (WKZ75309.1, 672 aa), QY303_03315 (WKZ75923.1, 260 aa), QY303_07435 (WKZ73982.1, 801 aa), QY303_12415 (WKZ74938.1, 367 aa), QY303_12420 (WKZ74939.1, 257 aa), QY303_12800 (WKZ75015.1, 257 aa), QY303_13275 (WKZ75109.1, 259 aa)
- CaiA, Acyl-CoA dehydrogenase (COG1960; EC 1.3.99.-): QY303_00120 (WKZ75304.1, 375 aa), QY303_01150 (WKZ75504.1, 396 aa), QY303_03095 (WKZ75883.1, 379 aa), QY303_07450 (WKZ73985.1, 591 aa), QY303_08430 (WKZ74172.1, 379 aa)
- AcpP, Acyl carrier protein (COG0236): QY303_12865 (WKZ75028.1, 78 aa)
Not found in this genome: AccC (COG0439)
